glycogen biosynthesis III (from alpha-maltose 1-phosphate) in Ascophyllum nodosum
Subsystem of 16bestgem Ascophyllum nodosum MALE, a genome-scale metabolic model of Ascophyllum nodosum. It holds 4 reactions and 20 genes.

- α-D-glucopyranose 1-phosphate <-> D-glucopyranose 6-phosphate in the cytosol. alpha-D-Glucose 1-phosphate 1,6-phosphomutase, encoded by (A_nodosum_M_contig578_41_2) or (A_nodosum_M_contig2446_2_6) or (A_nodosum_M_contig552_38_2) or (A_nodosum_M_contig183_21_4) or (A_nodosum_M_contig75_104_2).
- ADP-α-D-glucose + D-glucopyranose 6-phosphate -> α,α-trehalose 6-phosphate + ADP + H+ in the cytosol. RXN-761, encoded by (A_nodosum_M_contig2_58_1) or (A_nodosum_M_contig53_35_1) or (A_nodosum_M_contig278_4_2) or (A_nodosum_M_contig3261_3_4) or (A_nodosum_M_contig740_16_3).
- α,α-trehalose 6-phosphate + H2O -> α,α-trehalose + phosphate in the cytosol. Trehalose-6-phosphate phosphohydrolase, encoded by (A_nodosum_M_contig193_12_1) or (A_nodosum_M_contig53_35_1) or (A_nodosum_M_contig278_4_2) or (A_nodosum_M_contig2_58_1) or (A_nodosum_M_contig3261_3_4) or (A_nodosum_M_contig1553_5_7) or (A_nodosum_M_contig740_16_3) or (A_nodosum_M_contig2106_6_2 and A_nodosum_M_contig5003_3_2) or (A_nodosum_M_contig41_80_1) or (A_nodosum_M_contig681_2_2 and A_nodosum_M_contig119_45_3 and A_nodosum_M_contig3201_2_3 and A_nodosum_M_contig896_4_1) or (A_nodosum_M_contig278_4_2 and A_nodosum_M_contig1553_5_7).
- a (1→4)-α-D-glucan -> a GlgE-glycogen in the cytosol. RXN-18777, encoded by A_nodosum_M_contig758_15_1.

Genes: A_nodosum_M_contig578_41_2, A_nodosum_M_contig2446_2_6, A_nodosum_M_contig552_38_2, A_nodosum_M_contig183_21_4, A_nodosum_M_contig75_104_2, A_nodosum_M_contig758_15_1, A_nodosum_M_contig2_58_1, A_nodosum_M_contig53_35_1, A_nodosum_M_contig278_4_2, A_nodosum_M_contig3261_3_4, A_nodosum_M_contig740_16_3, A_nodosum_M_contig193_12_1, A_nodosum_M_contig1553_5_7, A_nodosum_M_contig2106_6_2, A_nodosum_M_contig5003_3_2, A_nodosum_M_contig41_80_1, A_nodosum_M_contig681_2_2, A_nodosum_M_contig119_45_3, A_nodosum_M_contig3201_2_3, A_nodosum_M_contig896_4_1